# Pyrimidine metabolism - Acropora muricata (staghorn coral)
KEGG pathway amua00240
Organism: Acropora muricata (staghorn coral) (Eukaryotes > Animals > other Eumetazoa > Cnidarians)
Derived from the reference map by orthology, which does not show that the pathway is active here.
Only part of this genome's gene assignments is listed here.
Class: Metabolism > Nucleotide metabolism

Reactions:
- L-Glutamine => Carbamoyl phosphate. 2 ATP + L-Glutamine + HCO3- + H2O <=> 2 ADP + Orthophosphate + L-Glutamate + Carbamoyl phosphate (R00575, EC 6.3.5.5). Catalysed by carbamoyl-phosphate synthase / aspartate carbamoyltransferase / dihydroorotase: 136910462.
- Carbamoyl phosphate => N-Carbamoyl-L-aspartate. Carbamoyl phosphate + L-Aspartate <=> Orthophosphate + N-Carbamoyl-L-aspartate (R01397, EC 2.1.3.2). Catalysed by carbamoyl-phosphate synthase / aspartate carbamoyltransferase / dihydroorotase: 136910462.
- N-Carbamoyl-L-aspartate <=> (S)-Dihydroorotate. (S)-Dihydroorotate + H2O <=> N-Carbamoyl-L-aspartate (R01993, EC 3.5.2.3). Catalysed by carbamoyl-phosphate synthase / aspartate carbamoyltransferase / dihydroorotase: 136910462.
- dTMP => dTDP. ATP + dTMP <=> ADP + dTDP (R02094, EC 2.7.4.9). Catalysed by dTMP kinase: 136913753.
- Uridine <=> Uracil. Uridine + Orthophosphate <=> Uracil + alpha-D-Ribose 1-phosphate (R01876, EC 2.4.2.3). Catalysed by uridine phosphorylase: 136891813.
- dUMP => dUDP. ATP + dUMP <=> ADP + dUDP (R02098, EC 2.7.4.9). Catalysed by dTMP kinase: 136913753.
- Deoxyuridine <=> Uracil. Deoxyuridine + Orthophosphate <=> Uracil + 2-Deoxy-D-ribose 1-phosphate (R02484, EC 2.4.2.3). Catalysed by uridine phosphorylase: 136891813.
- dTTP => dTMP. dTTP + H2O <=> dTMP + Diphosphate (R11323, EC 3.6.1.9). Catalysed by ectonucleotide pyrophosphatase/phosphodiesterase family member 1/3: 136898654.
- UTP => UMP. UTP + H2O <=> UMP + Diphosphate (R00662, EC 3.6.1.9). Catalysed by ectonucleotide pyrophosphatase/phosphodiesterase family member 1/3: 136898654.
- CTP => CMP. CTP + H2O <=> CMP + Diphosphate (R00515, EC 3.6.1.9). Catalysed by ectonucleotide pyrophosphatase/phosphodiesterase family member 1/3: 136898654.
